Peptidoglycan biosynthesis in Maricaulis maris MCS10

Class: Cell wall biogenesis. Proteins placed by automatic annotation (unreviewed entries).

Member: UDP-N-acetylmuramoyl-L-alanine--D-glutamate ligase (EC 6.3.2.9). Genes: murD (Mmar10_2080, Q0AMW5)
  UDP-N-acetyl-alpha-D-muramoyl-L-alanine + D-glutamate + ATP = UDP-N-acetyl-alpha-D-muramoyl-L-alanyl-D-glutamate + ADP + phosphate + H(+) [RHEA:16429]
Member: UDP-N-acetylmuramoyl-L-alanyl-D-glutamate--2,6-diaminopimelate ligase (EC 6.3.2.13). Genes: murE (Mmar10_2083, Q0AMW2)
  UDP-N-acetyl-alpha-D-muramoyl-L-alanyl-D-glutamate + meso-2,6-diaminopimelate + ATP = UDP-N-acetyl-alpha-D-muramoyl-L-alanyl-gamma-D-glutamyl-meso-2,6-diaminopimelate + ADP + phosphate + H(+) [RHEA:23676]
Member: peptidoglycan glycosyltransferase (EC 2.4.99.28). Genes: Mmar10_2868 (Q0AKP4), mrdB (Mmar10_2013, Q0AN32), Mmar10_1298 (Q0AQ47), Mmar10_1160 (Q0AQI4), Mmar10_0916 (Q0AR78)
  [GlcNAc-(1->4)-Mur2Ac(oyl-L-Ala-gamma-D-Glu-L-Lys-D-Ala-D-Ala)](n)-di-trans,octa-cis-undecaprenyl diphosphate + beta-D-GlcNAc-(1->4)-Mur2Ac(oyl-L-Ala-gamma-D-Glu-L-Lys-D-Ala-D-Ala)-di-trans,octa-cis-undecaprenyl diphosphate = [GlcNAc-(1->4)-Mur2Ac(oyl-L-Ala-gamma-D-Glu-L-Lys-D-Ala-D-Ala)](n+1)-di-trans,octa-cis-undecaprenyl diphosphate + di-trans,octa-cis-undecaprenyl diphosphate + H(+) [RHEA:23708]
Member: UDP-N-acetylmuramoyl-tripeptide--D-alanyl-D-alanine ligase (EC 6.3.2.10). Genes: murF (Mmar10_2082, Q0AMW3)
  D-alanyl-D-alanine + UDP-N-acetyl-alpha-D-muramoyl-L-alanyl-gamma-D-glutamyl-meso-2,6-diaminopimelate + ATP = UDP-N-acetyl-alpha-D-muramoyl-L-alanyl-gamma-D-glutamyl-meso-2,6-diaminopimeloyl-D-alanyl-D-alanine + ADP + phosphate + H(+) [RHEA:28374]
Other members. Genes: murJ (Mmar10_3023, Q0AK89), Mmar10_1861 (Q0ANI4), Mmar10_1455 (Q0APP0)
